Fatty acid synthesis in Shigella flexneri 5a str M90T (part 1 of 2)
Subsystem of AGORA2 Shigella flexneri 5a str M90T, a genome-scale metabolic model of Shigella flexneri 5a str M90T, version 2.01. It holds 127 reactions and 9 genes.

1. 10-methyl-trans-undec-2-enoyl-ACPNAD+ oxidoreductase (A-specific), EC 1.3.1.9
   10-methyl-trans-undec-2-enoyl-ACP + proton + Nicotinamide adenine dinucleotide - reduced => 10-methyl-undecanoyl-ACP + Nicotinamide adenine dinucleotide  (cytosol)
   Genes: Shigella_flexneri_5a_str_M90T__.RAST.CDS.2069

2. 10-methyl-undecanoyl-ACPmalonyl-[acyl-carrier-protein] C-acyltransferase (decarboxylating), EC 2.3.1.41
   10-methyl-undecanoyl-ACP + proton + Malonyl-[acyl-carrier protein] => 12-methyl-3-oxo-tridecanoyl-ACP + acyl carrier protein + Carbon dioxide  (cytosol)
   Genes: Shigella_flexneri_5a_str_M90T__.RAST.CDS.2294 and Shigella_flexneri_5a_str_M90T__.RAST.CDS.2298

3. 12-methyl-3-oxo-tridecanoyl-ACPNADP+ oxidoreductase, EC 1.1.1.100
   12-methyl-3-oxo-tridecanoyl-ACP + proton + Nicotinamide adenine dinucleotide phosphate - reduced <=> 12-methyl-3-hydroxy-tridecanoyl-ACP + Nicotinamide adenine dinucleotide phosphate  (cytosol)
   Genes: Shigella_flexneri_5a_str_M90T__.RAST.CDS.2296 or Shigella_flexneri_5a_str_M90T__.RAST.CDS.3721

4. Fatty-acyl-ACP synthase (n-C14:0ACP), reversed
   acyl carrier protein + Carbon dioxide + Water + Myristoyl-ACP (n-C14:0ACP) + 2 Nicotinamide adenine dinucleotide phosphate => Dodecanoyl-ACP (n-C12:0ACP) + 3 proton + Malonyl-[acyl-carrier protein] + 2 Nicotinamide adenine dinucleotide phosphate - reduced  (cytosol)

5. 3-oxoacyl-[acyl-carrier-protein] synthase (n-C14:0), EC 2.3.1.41
   Dodecanoyl-ACP (n-C12:0ACP) + proton + Malonyl-[acyl-carrier protein] => 3-Oxotetradecanoyl-[acyl-carrier protein] + acyl carrier protein + Carbon dioxide  (cytosol)
   Genes: (Shigella_flexneri_5a_str_M90T__.RAST.CDS.2294 and Shigella_flexneri_5a_str_M90T__.RAST.CDS.2298) or Shigella_flexneri_5a_str_M90T__.RAST.CDS.819

6. 3-oxoacyl-[acyl-carrier-protein] reductase (n-C14:0), EC 1.1.1.100
   3-Oxotetradecanoyl-[acyl-carrier protein] + proton + Nicotinamide adenine dinucleotide phosphate - reduced <=> (R)-3-Hydroxytetradecanoyl-[acyl-carrier protein] + Nicotinamide adenine dinucleotide phosphate  (cytosol)
   Genes: Shigella_flexneri_5a_str_M90T__.RAST.CDS.3721 or Shigella_flexneri_5a_str_M90T__.RAST.CDS.2296

7. 3-hydroxyacyl-[acyl-carrier-protein] dehydratase (n-C14:0), EC 4.2.1.59
   (R)-3-Hydroxytetradecanoyl-[acyl-carrier protein] => Water + trans-Tetradec-2-enoyl-[acyl-carrier protein]  (cytosol)

8. enoyl-[acyl-carrier-protein] reductase (NADH) (n-C14:0), EC 1.3.1.9
   proton + Nicotinamide adenine dinucleotide - reduced + trans-Tetradec-2-enoyl-[acyl-carrier protein] => Myristoyl-ACP (n-C14:0ACP) + Nicotinamide adenine dinucleotide  (cytosol)
   Genes: Shigella_flexneri_5a_str_M90T__.RAST.CDS.2069

9. 3-oxoacyl-[acyl-carrier-protein] synthase (n-C16:0), EC 2.3.1.41
   proton + Malonyl-[acyl-carrier protein] + Myristoyl-ACP (n-C14:0ACP) => 3-Oxohexadecanoyl-[acyl-carrier protein] + acyl carrier protein + Carbon dioxide  (cytosol)
   Genes: (Shigella_flexneri_5a_str_M90T__.RAST.CDS.2294 and Shigella_flexneri_5a_str_M90T__.RAST.CDS.2298) or Shigella_flexneri_5a_str_M90T__.RAST.CDS.819

10. 3-oxoacyl-[acyl-carrier-protein] reductase (n-C16:0), EC 1.1.1.100
   3-Oxohexadecanoyl-[acyl-carrier protein] + proton + Nicotinamide adenine dinucleotide phosphate - reduced <=> R-3-hydroxypalmitoyl-[acyl-carrier protein] + Nicotinamide adenine dinucleotide phosphate  (cytosol)
   Genes: Shigella_flexneri_5a_str_M90T__.RAST.CDS.2296 or Shigella_flexneri_5a_str_M90T__.RAST.CDS.3721

11. 3-hydroxyacyl-[acyl-carrier-protein] dehydratase (n-C16:0), EC 4.2.1.59
   R-3-hydroxypalmitoyl-[acyl-carrier protein] => Water + trans-Hexadec-2-enoyl-[acyl-carrier protein]  (cytosol)

12. enoyl-[acyl-carrier-protein] reductase (NADH) (n-C16:0), EC 1.3.1.9
   proton + Nicotinamide adenine dinucleotide - reduced + trans-Hexadec-2-enoyl-[acyl-carrier protein] => Nicotinamide adenine dinucleotide + Palmitoyl-ACP (n-C16:0ACP)  (cytosol)
   Genes: Shigella_flexneri_5a_str_M90T__.RAST.CDS.2069

13. 3-oxoacyl-[acyl-carrier-protein] synthase (n-C18:0), EC 2.3.1.41
   proton + Malonyl-[acyl-carrier protein] + Palmitoyl-ACP (n-C16:0ACP) => 3-Oxooctadecanoyl-[acyl-carrier protein] + acyl carrier protein + Carbon dioxide  (cytosol)
   Genes: Shigella_flexneri_5a_str_M90T__.RAST.CDS.2294 and Shigella_flexneri_5a_str_M90T__.RAST.CDS.2298

14. 3-oxoacyl-[acyl-carrier-protein] reductase (n-C18:0), EC 1.1.1.100
   3-Oxooctadecanoyl-[acyl-carrier protein] + proton + Nicotinamide adenine dinucleotide phosphate - reduced <=> (R)-3-Hydroxyoctadecanoyl-[acyl-carrier protein] + Nicotinamide adenine dinucleotide phosphate  (cytosol)
   Genes: Shigella_flexneri_5a_str_M90T__.RAST.CDS.2296 or Shigella_flexneri_5a_str_M90T__.RAST.CDS.3721

15. 3-hydroxyacyl-[acyl-carrier-protein] dehydratase (n-C18:0), EC 4.2.1.59
   (R)-3-Hydroxyoctadecanoyl-[acyl-carrier protein] => Water + trans-octadec-2-enoyl-[acyl-carrier protein]  (cytosol)

16. enoyl-[acyl-carrier-protein] reductase (NADH) (n-C18:0), EC 1.3.1.9
   proton + Nicotinamide adenine dinucleotide - reduced + trans-octadec-2-enoyl-[acyl-carrier protein] => Nicotinamide adenine dinucleotide + Octadecanoyl-ACP (n-C18:0ACP)  (cytosol)
   Genes: Shigella_flexneri_5a_str_M90T__.RAST.CDS.2069

17. 3-oxoacyl-[acyl-carrier-protein] synthase (n-C10:0), EC 2.3.1.41
   proton + Malonyl-[acyl-carrier protein] + Octanoyl-ACP (n-C8:0ACP) => 3-Oxodecanoyl-[acyl-carrier protein] + acyl carrier protein + Carbon dioxide  (cytosol)
   Genes: (Shigella_flexneri_5a_str_M90T__.RAST.CDS.2294 and Shigella_flexneri_5a_str_M90T__.RAST.CDS.2298) or Shigella_flexneri_5a_str_M90T__.RAST.CDS.819

18. 3-oxoacyl-[acyl-carrier-protein] reductase (n-C10:0), EC 1.1.1.100
   3-Oxodecanoyl-[acyl-carrier protein] + proton + Nicotinamide adenine dinucleotide phosphate - reduced <=> (R)-3-Hydroxydecanoyl-[acyl-carrier protein] + Nicotinamide adenine dinucleotide phosphate  (cytosol)
   Genes: Shigella_flexneri_5a_str_M90T__.RAST.CDS.2296 or Shigella_flexneri_5a_str_M90T__.RAST.CDS.3721

19. 3-hydroxyacyl-[acyl-carrier-protein] dehydratase (n-C10:0), EC 4.2.1.59
   (R)-3-Hydroxydecanoyl-[acyl-carrier protein] => Water + trans-Dec-2-enoyl-[acyl-carrier protein]  (cytosol)

20. enoyl-[acyl-carrier-protein] reductase (NADH) (n-C10:0), EC 1.3.1.9
   proton + Nicotinamide adenine dinucleotide - reduced + trans-Dec-2-enoyl-[acyl-carrier protein] => Decanoyl-ACP (n-C10:0ACP) + Nicotinamide adenine dinucleotide  (cytosol)
   Genes: Shigella_flexneri_5a_str_M90T__.RAST.CDS.2069

21. 3-oxoacyl-[acyl-carrier-protein] synthase (n-C12:0), EC 2.3.1.41
   Decanoyl-ACP (n-C10:0ACP) + proton + Malonyl-[acyl-carrier protein] => 3-Oxododecanoyl-[acyl-carrier protein] + acyl carrier protein + Carbon dioxide  (cytosol)
   Genes: (Shigella_flexneri_5a_str_M90T__.RAST.CDS.2298 and Shigella_flexneri_5a_str_M90T__.RAST.CDS.2294) or Shigella_flexneri_5a_str_M90T__.RAST.CDS.819

22. 3-oxoacyl-[acyl-carrier-protein] reductase (n-C12:0), EC 1.1.1.100
   3-Oxododecanoyl-[acyl-carrier protein] + proton + Nicotinamide adenine dinucleotide phosphate - reduced <=> (R)-3-Hydroxydodecanoyl-[acyl-carrier protein] + Nicotinamide adenine dinucleotide phosphate  (cytosol)
   Genes: Shigella_flexneri_5a_str_M90T__.RAST.CDS.3721 or Shigella_flexneri_5a_str_M90T__.RAST.CDS.2296

23. 3-hydroxyacyl-[acyl-carrier-protein] dehydratase (n-C12:0), EC 4.2.1.59
   (R)-3-Hydroxydodecanoyl-[acyl-carrier protein] => Water + trans-Dodec-2-enoyl-[acyl-carrier protein]  (cytosol)

24. enoyl-[acyl-carrier-protein] reductase (NADH) (n-C12:0), EC 1.3.1.9
   proton + Nicotinamide adenine dinucleotide - reduced + trans-Dodec-2-enoyl-[acyl-carrier protein] => Dodecanoyl-ACP (n-C12:0ACP) + Nicotinamide adenine dinucleotide  (cytosol)
   Genes: Shigella_flexneri_5a_str_M90T__.RAST.CDS.2069

25. 10-methyl-dodecanoyl-ACPmalonyl-[acyl-carrier-protein] C-acyltransferase (decarboxylating), EC 2.3.1.41
   10-methyl-dodecanoyl-ACP + proton + Malonyl-[acyl-carrier protein] => 12-methyl-3-oxo-tetra-decanoyl-ACP + acyl carrier protein + Carbon dioxide  (cytosol)
   Genes: Shigella_flexneri_5a_str_M90T__.RAST.CDS.2294 and Shigella_flexneri_5a_str_M90T__.RAST.CDS.2298

26. 12-methyl-3-oxo-tetra-decanoyl-ACPNADP+ oxidoreductase, EC 1.1.1.100
   12-methyl-3-oxo-tetra-decanoyl-ACP + proton + Nicotinamide adenine dinucleotide phosphate - reduced <=> 12-methyl-3-hydroxy-tetra-decanoyl-ACP + Nicotinamide adenine dinucleotide phosphate  (cytosol)
   Genes: Shigella_flexneri_5a_str_M90T__.RAST.CDS.2296 or Shigella_flexneri_5a_str_M90T__.RAST.CDS.3721

27. 12-methyl-3-hydroxy-tetra-decanoyl-ACP hydro-lyase, EC 4.2.1.59
   12-methyl-3-hydroxy-tetra-decanoyl-ACP => 12-methyl-trans-tetra-dec-2-enoyl-ACP + Water  (cytosol)

28. 12-methyl-trans-tetra-dec-2-enoyl-ACPNAD+ oxidoreductase (A-specific), EC 1.3.1.9
   12-methyl-trans-tetra-dec-2-enoyl-ACP + proton + Nicotinamide adenine dinucleotide - reduced => 12-methyl-tetra-decanoyl-ACP + Nicotinamide adenine dinucleotide  (cytosol)
   Genes: Shigella_flexneri_5a_str_M90T__.RAST.CDS.2069

29. 12-methyl-tetra-decanoyl-ACPmalonyl-[acyl-carrier-protein] C-acyltransferase (decarboxylating), EC 2.3.1.41
   12-methyl-tetra-decanoyl-ACP + proton + Malonyl-[acyl-carrier protein] => 14-methyl-3-oxo-hexa-decanoyl-ACP + acyl carrier protein + Carbon dioxide  (cytosol)
   Genes: Shigella_flexneri_5a_str_M90T__.RAST.CDS.2298 and Shigella_flexneri_5a_str_M90T__.RAST.CDS.2294

30. 14-methyl-3-oxo-hexa-decanoyl-ACPNADP+ oxidoreductase, EC 1.1.1.100
   14-methyl-3-oxo-hexa-decanoyl-ACP + proton + Nicotinamide adenine dinucleotide phosphate - reduced <=> 14-methyl-3-hydroxy-hexa-decanoyl-ACP + Nicotinamide adenine dinucleotide phosphate  (cytosol)
   Genes: Shigella_flexneri_5a_str_M90T__.RAST.CDS.3721 or Shigella_flexneri_5a_str_M90T__.RAST.CDS.2296

31. 14-methyl-3-hydroxy-hexa-decanoyl-ACP hydro-lyase, EC 4.2.1.59
   14-methyl-3-hydroxy-hexa-decanoyl-ACP => 14-methyl-trans-hexa-dec-2-enoyl-ACP + Water  (cytosol)

32. 14-methyl-trans-hexa-dec-2-enoyl-ACPNAD+ oxidoreductase (A-specific), EC 1.3.1.9
   14-methyl-trans-hexa-dec-2-enoyl-ACP + proton + Nicotinamide adenine dinucleotide - reduced => 14-methyl-hexa-decanoyl-ACP + Nicotinamide adenine dinucleotide  (cytosol)
   Genes: Shigella_flexneri_5a_str_M90T__.RAST.CDS.2069

33. 11-methyl-dodecanoyl-ACPmalonyl-[acyl-carrier-protein] C-acyltransferase (decarboxylating), EC 2.3.1.41
   11-methyl-dodecanoyl-ACP + proton + Malonyl-[acyl-carrier protein] => 13-methyl-3-oxo-tetra-decanoyl-ACP + acyl carrier protein + Carbon dioxide  (cytosol)
   Genes: Shigella_flexneri_5a_str_M90T__.RAST.CDS.2298 and Shigella_flexneri_5a_str_M90T__.RAST.CDS.2294

34. 13-methyl-3-oxo-tetra-decanoyl-ACPNADP+ oxidoreductase, EC 1.1.1.100
   13-methyl-3-oxo-tetra-decanoyl-ACP + proton + Nicotinamide adenine dinucleotide phosphate - reduced <=> 13-methyl-3-hydroxy-tetra-decanoyl-ACP + Nicotinamide adenine dinucleotide phosphate  (cytosol)
   Genes: Shigella_flexneri_5a_str_M90T__.RAST.CDS.3721 or Shigella_flexneri_5a_str_M90T__.RAST.CDS.2296

35. 13-methyl-3-hydroxy-tetra-decanoyl-ACP hydro-lyase, EC 4.2.1.59
   13-methyl-3-hydroxy-tetra-decanoyl-ACP => 13-methyl-trans-tetra-dec-2-enoyl-ACP + Water  (cytosol)

36. 13-methyl-trans-tetra-dec-2-enoyl-ACPNAD+ oxidoreductase (A-specific), EC 1.3.1.9
   13-methyl-trans-tetra-dec-2-enoyl-ACP + proton + Nicotinamide adenine dinucleotide - reduced => 13-methyl-tetra-decanoyl-ACP + Nicotinamide adenine dinucleotide  (cytosol)
   Genes: Shigella_flexneri_5a_str_M90T__.RAST.CDS.2069

37. 13-methyl-tetra-decanoyl-ACPmalonyl-[acyl-carrier-protein] C-acyltransferase (decarboxylating), EC 2.3.1.41
   13-methyl-tetra-decanoyl-ACP + proton + Malonyl-[acyl-carrier protein] => 15-methyl-3-oxo-hexa-decanoyl-ACP + acyl carrier protein + Carbon dioxide  (cytosol)
   Genes: Shigella_flexneri_5a_str_M90T__.RAST.CDS.2294 and Shigella_flexneri_5a_str_M90T__.RAST.CDS.2298

38. 15-methyl-3-oxo-hexa-decanoyl-ACPNADP+ oxidoreductase, EC 1.1.1.100
   15-methyl-3-oxo-hexa-decanoyl-ACP + proton + Nicotinamide adenine dinucleotide phosphate - reduced <=> 15-methyl-3-hydroxy-hexa-decanoyl-ACP + Nicotinamide adenine dinucleotide phosphate  (cytosol)
   Genes: Shigella_flexneri_5a_str_M90T__.RAST.CDS.2296 or Shigella_flexneri_5a_str_M90T__.RAST.CDS.3721

39. 15-methyl-3-hydroxy-hexa-decanoyl-ACP hydro-lyase, EC 4.2.1.59
   15-methyl-3-hydroxy-hexa-decanoyl-ACP => 15-methyl-trans-hexa-dec-2-enoyl-ACP + Water  (cytosol)

40. 15-methyl-trans-hexa-dec-2-enoyl-ACPNAD+ oxidoreductase (A-specific), EC 1.3.1.9
   15-methyl-trans-hexa-dec-2-enoyl-ACP + proton + Nicotinamide adenine dinucleotide - reduced => 15-methyl-hexa-decanoyl-ACP + Nicotinamide adenine dinucleotide  (cytosol)
   Genes: Shigella_flexneri_5a_str_M90T__.RAST.CDS.2069

41. 12-methyl-tridecanoyl-ACPmalonyl-[acyl-carrier-protein] C-acyltransferase (decarboxylating), EC 2.3.1.41
   12-methyl-tridecanoyl-ACP + proton + Malonyl-[acyl-carrier protein] => 14-methyl-3-oxo-pentadecanoyl-ACP + acyl carrier protein + Carbon dioxide  (cytosol)
   Genes: Shigella_flexneri_5a_str_M90T__.RAST.CDS.2294 and Shigella_flexneri_5a_str_M90T__.RAST.CDS.2298

42. 14-methyl-3-oxo-pentadecanoyl-ACPNADP+ oxidoreductase, EC 1.1.1.100
   14-methyl-3-oxo-pentadecanoyl-ACP + proton + Nicotinamide adenine dinucleotide phosphate - reduced <=> 14-methyl-3-hydroxy-pentadecanoyl-ACP + Nicotinamide adenine dinucleotide phosphate  (cytosol)
   Genes: Shigella_flexneri_5a_str_M90T__.RAST.CDS.3721 or Shigella_flexneri_5a_str_M90T__.RAST.CDS.2296

43. 2-methylpropionyl-ACPmalonyl-[acyl-carrier-protein] C-acyltransferase (decarboxylating), EC 2.3.1.41
   2-methylpropionyl-ACP,isobutyryl-ACP + proton + Malonyl-[acyl-carrier protein] => 4-methyl-3-oxo-pentanoyl-ACP + acyl carrier protein + Carbon dioxide  (cytosol)
   Genes: Shigella_flexneri_5a_str_M90T__.RAST.CDS.2298 and Shigella_flexneri_5a_str_M90T__.RAST.CDS.2294

44. 4-methyl-3-oxo-pentanoyl-ACPNADP+ oxidoreductase, EC 1.1.1.100
   4-methyl-3-oxo-pentanoyl-ACP + proton + Nicotinamide adenine dinucleotide phosphate - reduced <=> 4-methyl-3-hydroxy-pentanoyl-ACP + Nicotinamide adenine dinucleotide phosphate  (cytosol)
   Genes: Shigella_flexneri_5a_str_M90T__.RAST.CDS.3721 or Shigella_flexneri_5a_str_M90T__.RAST.CDS.2296

45. 3-methylbutanoyl-ACPmalonyl-[acyl-carrier-protein] C-acyltransferase (decarboxylating), EC 2.3.1.41
   3-methylbutanoyl-ACP,isovaleryl-ACP + proton + Malonyl-[acyl-carrier protein] => 5-methyl-3-oxo-hexanoyl-ACP + acyl carrier protein + Carbon dioxide  (cytosol)
   Genes: Shigella_flexneri_5a_str_M90T__.RAST.CDS.2294 and Shigella_flexneri_5a_str_M90T__.RAST.CDS.2298

46. 5-methyl-3-oxo-hexanoyl-ACPNADP+ oxidoreductase, EC 1.1.1.100
   5-methyl-3-oxo-hexanoyl-ACP + proton + Nicotinamide adenine dinucleotide phosphate - reduced <=> 5-methyl-3-hydroxy-hexanoyl-ACP + Nicotinamide adenine dinucleotide phosphate  (cytosol)
   Genes: Shigella_flexneri_5a_str_M90T__.RAST.CDS.2296 or Shigella_flexneri_5a_str_M90T__.RAST.CDS.3721

47. 5-methyl-3-hydroxy-hexanoyl-ACP hydro-lyase, EC 4.2.1.59
   5-methyl-3-hydroxy-hexanoyl-ACP => 5-methyl-trans-hex-2-enoyl-ACP + Water  (cytosol)

48. 5-methyl-trans-hex-2-enoyl-ACPNAD+ oxidoreductase (A-specific), EC 1.3.1.9
   5-methyl-trans-hex-2-enoyl-ACP + proton + Nicotinamide adenine dinucleotide - reduced => 5-methyl-hexanoyl-ACP + Nicotinamide adenine dinucleotide  (cytosol)
   Genes: Shigella_flexneri_5a_str_M90T__.RAST.CDS.2069

49. 5-methyl-hexanoyl-ACPmalonyl-[acyl-carrier-protein] C-acyltransferase (decarboxylating), EC 2.3.1.41
   5-methyl-hexanoyl-ACP + proton + Malonyl-[acyl-carrier protein] => 7-methyl-3-oxo-octanoyl-ACP + acyl carrier protein + Carbon dioxide  (cytosol)
   Genes: Shigella_flexneri_5a_str_M90T__.RAST.CDS.2298 and Shigella_flexneri_5a_str_M90T__.RAST.CDS.2294

50. 7-methyl-3-oxo-octanoyl-ACPNADP+ oxidoreductase, EC 1.1.1.100
   7-methyl-3-oxo-octanoyl-ACP + proton + Nicotinamide adenine dinucleotide phosphate - reduced <=> 7-methyl-3-hydroxy-octanoyl-ACP + Nicotinamide adenine dinucleotide phosphate  (cytosol)
   Genes: Shigella_flexneri_5a_str_M90T__.RAST.CDS.3721 or Shigella_flexneri_5a_str_M90T__.RAST.CDS.2296

51. 7-methyl-3-hydroxy-octanoyl-ACP hydro-lyase, EC 4.2.1.59
   7-methyl-3-hydroxy-octanoyl-ACP => 7-methyl-trans-oct-2-enoyl-ACP + Water  (cytosol)

52. 7-methyl-trans-oct-2-enoyl-ACPNAD+ oxidoreductase (A-specific), EC 1.3.1.9
   7-methyl-trans-oct-2-enoyl-ACP + proton + Nicotinamide adenine dinucleotide - reduced => 7-methyl-octanoyl-ACP + Nicotinamide adenine dinucleotide  (cytosol)
   Genes: Shigella_flexneri_5a_str_M90T__.RAST.CDS.2069

53. 7-methyl-octanoyl-ACPmalonyl-[acyl-carrier-protein] C-acyltransferase (decarboxylating), EC 2.3.1.41
   7-methyl-octanoyl-ACP + proton + Malonyl-[acyl-carrier protein] => 9-methyl-3-oxo-decanoyl-ACP + acyl carrier protein + Carbon dioxide  (cytosol)
   Genes: Shigella_flexneri_5a_str_M90T__.RAST.CDS.2294 and Shigella_flexneri_5a_str_M90T__.RAST.CDS.2298

54. 9-methyl-3-oxo-decanoyl-ACPNADP+ oxidoreductase, EC 1.1.1.100
   9-methyl-3-oxo-decanoyl-ACP + proton + Nicotinamide adenine dinucleotide phosphate - reduced <=> 9-methyl-3-hydroxy-decanoyl-ACP + Nicotinamide adenine dinucleotide phosphate  (cytosol)
   Genes: Shigella_flexneri_5a_str_M90T__.RAST.CDS.3721 or Shigella_flexneri_5a_str_M90T__.RAST.CDS.2296

55. 9-methyl-3-hydroxy-decanoyl-ACP hydro-lyase, EC 4.2.1.59
   9-methyl-3-hydroxy-decanoyl-ACP => 9-methyl-trans-dec-2-enoyl-ACP + Water  (cytosol)

56. 9-methyl-trans-dec-2-enoyl-ACPNAD+ oxidoreductase (A-specific), EC 1.3.1.9
   9-methyl-trans-dec-2-enoyl-ACP + proton + Nicotinamide adenine dinucleotide - reduced => 9-methyl-decanoyl-ACP + Nicotinamide adenine dinucleotide  (cytosol)
   Genes: Shigella_flexneri_5a_str_M90T__.RAST.CDS.2069

57. 9-methyl-decanoyl-ACPmalonyl-[acyl-carrier-protein] C-acyltransferase (decarboxylating), EC 2.3.1.41
   9-methyl-decanoyl-ACP + proton + Malonyl-[acyl-carrier protein] => 11-methyl-3-oxo-dodecanoyl-ACP + acyl carrier protein + Carbon dioxide  (cytosol)
   Genes: Shigella_flexneri_5a_str_M90T__.RAST.CDS.2298 and Shigella_flexneri_5a_str_M90T__.RAST.CDS.2294

58. 11-methyl-3-oxo-dodecanoyl-ACPNADP+ oxidoreductase, EC 1.1.1.100
   11-methyl-3-oxo-dodecanoyl-ACP + proton + Nicotinamide adenine dinucleotide phosphate - reduced <=> 11-methyl-3-hydroxy-dodecanoyl-ACP + Nicotinamide adenine dinucleotide phosphate  (cytosol)
   Genes: Shigella_flexneri_5a_str_M90T__.RAST.CDS.3721 or Shigella_flexneri_5a_str_M90T__.RAST.CDS.2296

59. 11-methyl-3-hydroxy-dodecanoyl-ACP hydro-lyase, EC 4.2.1.59
   11-methyl-3-hydroxy-dodecanoyl-ACP => 11-methyl-trans-dodec-2-enoyl-ACP + Water  (cytosol)

60. 11-methyl-trans-dodec-2-enoyl-ACPNAD+ oxidoreductase (A-specific), EC 1.3.1.9
   11-methyl-trans-dodec-2-enoyl-ACP + proton + Nicotinamide adenine dinucleotide - reduced => 11-methyl-dodecanoyl-ACP + Nicotinamide adenine dinucleotide  (cytosol)
   Genes: Shigella_flexneri_5a_str_M90T__.RAST.CDS.2069

61. 4-methyl-3-oxo-hexanoyl-ACPmalonyl-[acyl-carrier-protein] C-acyltransferase (decarboxylating), EC 2.3.1.41
   2-methylbutanoyl-ACP,2-methylbutyryl-ACP + proton + Malonyl-[acyl-carrier protein] => 4-methyl-3-oxo-hexanoyl-ACP + acyl carrier protein + Carbon dioxide  (cytosol)
   Genes: Shigella_flexneri_5a_str_M90T__.RAST.CDS.2298 and Shigella_flexneri_5a_str_M90T__.RAST.CDS.2294

62. 4-methyl-3-oxo-hexanoyl-ACPNADP+ oxidoreductase, EC 1.1.1.100
   4-methyl-3-oxo-hexanoyl-ACP + proton + Nicotinamide adenine dinucleotide phosphate - reduced <=> 4-methyl-3-hydroxy-hexanoyl-ACP + Nicotinamide adenine dinucleotide phosphate  (cytosol)
   Genes: Shigella_flexneri_5a_str_M90T__.RAST.CDS.3721 or Shigella_flexneri_5a_str_M90T__.RAST.CDS.2296